Oxidoreductases: acting on a peroxide as acceptor (EC 1.11) in the metabolic network seed_Opt224308_1 of Bacillus subtilis (strain 168)

- hydrogen peroxide reductase (thioredoxin) (rxn09296): H2O2 + Thioredoxin => trdox + 2 H2O [cytoplasm]. Genes: peg.2853. EC 1.11.1.-
- hydrogen-peroxide:hydrogen-peroxide oxidoreductase (rxn00006): 2 H2O2 => O2 + 2 H2O [cytoplasm]. Genes: peg.881 or peg.3910 or peg.3868. EC 1.11.1.6, 1.11.1.21
